Pentose phosphate pathway in Pseudoduganella violacea

Class: Carbohydrate degradation. Proteins placed by automatic annotation (unreviewed entries).

Sub-pathway: D-ribose 5-phosphate from D-ribulose 5-phosphate (non-oxidative stage)
Step 1 of 1: ribose-5-phosphate isomerase (EC 5.3.1.6). Genes: rpiA (FHS03_000711, A0A7W5B7P6)
  aldehydo-D-ribose 5-phosphate = D-ribulose 5-phosphate [RHEA:14657]

Sub-pathway: D-glyceraldehyde 3-phosphate and beta-D-fructose 6-phosphate from D-ribose 5-phosphate and D-xylulose 5-phosphate (non-oxidative stage)
Step 2 of 3: transaldolase (EC 2.2.1.2). Genes: tal (FHS03_000728, A0A7W5B711)
  D-sedoheptulose 7-phosphate + D-glyceraldehyde 3-phosphate = D-erythrose 4-phosphate + beta-D-fructose 6-phosphate [RHEA:17053]

Sub-pathway: D-ribulose 5-phosphate from D-glucose 6-phosphate (oxidative stage)
Step 1 of 3: glucose-6-phosphate dehydrogenase (NADP(+)) (EC 1.1.1.49); glucose-6-phosphate dehydrogenase [NAD(P)(+)] (EC 1.1.1.363). Genes: zwf (FHS03_000721, A0A7W5FSF8)
  D-glucose 6-phosphate + NADP(+) = 6-phospho-D-glucono-1,5-lactone + NADPH + H(+) [RHEA:15841]
